# Lipid metabolism > glycerolipid metabolism > phosphatidate biosynthesis > endoplasmic reticulum phosphatidate biosynthesis > lysophosphatidate acyltransferase (LPAT)

Organism: Physcomitrium patens
Source: MapMan bin assignment (MapMan store resource 542)

Genes assigned to this bin (3):
- pp3c11_16130v3.1
- pp3c6_18010v3.1
- pp3c5_2710v3.1

Identifier: 5.2.1.2.4
Parent bin: Lipid metabolism > glycerolipid metabolism > phosphatidate biosynthesis > endoplasmic reticulum phosphatidate biosynthesis
